Pathway: Lysine biosynthesis - Malassezia japonica
KEGG pathway mjp00300
Organism: Malassezia japonica (Eukaryotes > Fungi > Basidiomycetes > Malasseziomycetes)
The steps and any description are KEGG's general ones. This genome's genes are matched to them by orthology.
Only part of this genome's gene assignments is listed here.
Class: Metabolism > Amino acid metabolism

Reactions
- N6-(L-1,3-Dicarboxypropyl)-L-lysine <=> L-Lysine. N6-(L-1,3-Dicarboxypropyl)-L-lysine + NAD+ + H2O <=> L-Lysine + 2-Oxoglutarate + NADH + H+ (R00715, EC 1.5.1.7). Catalysed by saccharopine dehydrogenase (NAD+, L-lysine forming): LYS1 (85223915).
